Isopentenyl diphosphate biosynthesis via DXP pathway in Ramlibacter tataouinensis TTB310

Class: Isoprenoid biosynthesis. Proteins placed by automatic annotation (unreviewed entries).

Sub-pathway: isopentenyl diphosphate from 1-deoxy-D-xylulose 5-phosphate
Step 1 of 6: 1-deoxy-D-xylulose-5-phosphate reductoisomerase (EC 1.1.1.267). Genes: dxr (Rta_17490, F5XVS6)
  2-C-methyl-D-erythritol 4-phosphate + NADP(+) = 1-deoxy-D-xylulose 5-phosphate + NADPH + H(+) [RHEA:13717]
Step 2 of 6: 2-C-methyl-D-erythritol 4-phosphate cytidylyltransferase (EC 2.7.7.60). Genes: ispD (Rta_17260, F5XVQ3)
  2-C-methyl-D-erythritol 4-phosphate + CTP + H(+) = 4-CDP-2-C-methyl-D-erythritol + diphosphate [RHEA:13429]
Step 3 of 6: 4-(cytidine 5'-diphospho)-2-C-methyl-D-erythritol kinase (EC 2.7.1.148). Genes: ispE (Rta_33270, F5XYS3)
  4-CDP-2-C-methyl-D-erythritol + ATP = 4-CDP-2-C-methyl-D-erythritol 2-phosphate + ADP + H(+) [RHEA:18437]
Step 4 of 6: 2-C-methyl-D-erythritol 2,4-cyclodiphosphate synthase (EC 4.6.1.12). Genes: ispF (Rta_17270, F5XVQ4)
  4-CDP-2-C-methyl-D-erythritol 2-phosphate = 2-C-methyl-D-erythritol 2,4-cyclic diphosphate + CMP [RHEA:23864]
Step 5 of 6: (E)-4-hydroxy-3-methylbut-2-enyl-diphosphate synthase (flavodoxin) (EC 1.17.7.3). Genes: ispG (Rta_18940, F5XX41)
  (2E)-4-hydroxy-3-methylbut-2-enyl diphosphate + oxidized [flavodoxin] + H2O + 2 H(+) = 2-C-methyl-D-erythritol 2,4-cyclic diphosphate + reduced [flavodoxin] [RHEA:43604]
Step 6 of 6: 4-hydroxy-3-methylbut-2-enyl diphosphate reductase (EC 1.17.7.4). Genes: ispH (Rta_30310, F5XW37)
  dimethylallyl diphosphate + 2 oxidized [2Fe-2S]-[ferredoxin] + H2O = (2E)-4-hydroxy-3-methylbut-2-enyl diphosphate + 2 reduced [2Fe-2S]-[ferredoxin] + 2 H(+) [RHEA:24825]
  isopentenyl diphosphate + 2 oxidized [2Fe-2S]-[ferredoxin] + H2O = (2E)-4-hydroxy-3-methylbut-2-enyl diphosphate + 2 reduced [2Fe-2S]-[ferredoxin] + 2 H(+) [RHEA:24488]
